One subsystem of Gut microbiome atlas model msp_1039, a genome-scale metabolic model of unclassified Ruminococcaceae (metagenomic species pangenome msp_1039): 15 reactions.
The model file names no subsystems; reactions are grouped by the subsystem or pathway that their identifiers have in BiGG, VMH, KEGG or MetaCyc, so a group may be only a fragment of its pathway.

- ATP + L-Aspartate + H+ <=> ADP + 4-Phospho-L-aspartate in the cytosol. ATP:L-aspartate 4-phosphotransferase (EC 2.7.2.4), no gene assigned.
- NADP + Phosphate + L-Aspartate4-semialdehyde <=> NADPH + 4-Phospho-L-aspartate in the cytosol. L-Aspartate-4-semialdehyde:NADP+ oxidoreductase (phosphorylating) (EC 1.2.1.11), no gene assigned.
- H2O + Cystathionine <=> NH3 + L-Cysteine + 2-Oxobutyrate in the cytosol. L-Cystathionine Lysteine-lyase (deaminating) (EC 4.4.1.1), no gene assigned.
- ATP + L-Homoserine => ADP + O-Phospho-L-homoserine in the cytosol. ATP:L-homoserine O-phosphotransferase (EC 2.7.1.39), no gene assigned.
- H2O + O-Phospho-L-homoserine => Phosphate + H+ + L-Threonine in the cytosol. O-Phospho-L-homoserine phospho-lyase (adding water) (EC 4.2.3.1, 4.2.99.2), no gene assigned.
- L-Threonine => NH3 + 2-Oxobutyrate in the cytosol. L-threonine ammonia-lyase (EC 4.3.1.19), no gene assigned.
- L-Serine => NH3 + Pyruvate in the cytosol. L-serine ammonia-lyase (EC 4.2.1.13, 4.3.1.15, 4.3.1.17, 4.3.1.19), no gene assigned.
- 2-Oxoglutarate + Glycine <=> L-Glutamate + Glyoxalate in the cytosol. Glycine:2-oxoglutarate aminotransferase (EC 2.6.1.4), no gene assigned.
- 2-Oxoglutarate + phosphoserine <=> L-Glutamate + 3-Phosphonooxypyruvate in the cytosol. 3-Phosphoserine:2-oxoglutarate aminotransferase (EC 2.6.1.52), no gene assigned.
- L-Glutamate + L-Aspartate4-semialdehyde <=> 2-Oxoglutarate + L-2,4-Diaminobutyrate in the cytosol. L-2,4-diaminobutyrate:2-oxoglutarate 4-aminotransferase (EC 2.6.1.76), no gene assigned.
- H+ + L-2,4-Diaminobutyrate => CO2 + 1,3-Propanediamine in the cytosol. L-2,4-diaminobutanoate carboxy-lyase (EC 4.1.1.86), no gene assigned.
- NADH + H+ + 3-Phosphonooxypyruvate => NAD + 3-Phosphoglycerate in the cytosol. 3-Phospho-D-glycerate:NAD+ 2-oxidoreductase (EC 1.1.1.95), no gene assigned.
- H2O + Glycine + 5-10-Methylenetetrahydrofolate <=> L-Serine + Tetrahydrofolate in the cytosol. 5,10-Methylenetetrahydrofolate:glycine hydroxymethyltransferase (EC 2.1.2.1), no gene assigned.
- L-Serine + Indoleglycerol phosphate => H2O + L-Tryptophan + Glyceraldehyde3-phosphate in the cytosol. L-Serine hydro-lyase (adding indoleglycerol-phosphate) (EC 4.2.1.20), no gene assigned.
- Tetrahydrofolate + S-Aminomethyldihydrolipoylprotein <=> NH3 + 5-10-Methylenetetrahydrofolate + Dihydrolipolprotein in the cytosol. S-aminomethyldihydrolipoylprotein:(6S)-tetrahydrofolate (EC 2.1.2.10), no gene assigned.

Subsystem: Glycine, serine and threonine metabolism